Xylan biosynthesis

Organism: Ficus carica
Source: Plant Reactome R-FCR-5654909; GO: xylan biosynthetic process (GO:0045492)

Inferred computationally, by protein orthology, from the curated rice pathway; names of forms and residue numbers follow that pathway's proteins.

Part of: Carbohydrate metabolism

Steps:

1. (1->4)-beta-D-xylan [Golgi lumen]->(1->4)-beta-D-xylan (n+1) [Golgi lumen]
(1->4)-beta-D-xylan + UDP-Xyl → (1->4)-beta-D-xylan (n+1) + UDP
Takes place in: Golgi lumen
Catalyst: glycotransferase family GT43, 1,4-beta-D-xylan synthase activity (EC 2.4.2.24)
Where:
  UDP-Xyl = UDP-alpha-D-xylose(2-)
  (1->4)-beta-D-xylan (n+1) = (1->4)-beta-D-xylan
  glycotransferase family GT43 = any of FCD_00009046, FCD_00021260, FCD_00005189

Members (3): FCD_00005189, FCD_00009046, FCD_00021260